# RNA processing > RNA homeostasis > Exosome complex > associated co-factor activities > poly(A) RNA polymerase (TRF4)

Organism: Chenopodium quinoa
Source: MapMan bin assignment (MapMan store resource 546)

Genes assigned to this bin (2):
- aur62029381-ra
- aur62034287-ra

Identifier: 16.4.2.2.5
Parent bin: RNA processing > RNA homeostasis > Exosome complex > associated co-factor activities
